Organism: Actinokineospora bangkokensis. Proteins placed by automatic annotation (unreviewed entries).

Sub-pathway: CDP-diacylglycerol from sn-glycerol 3-phosphate
Step 3 of 3: phosphatidate cytidylyltransferase (EC 2.7.7.41). Genes: BJP25_25465 (A0A1Q9LHY6)
  a 1,2-diacyl-sn-glycero-3-phosphate + CTP + H(+) = a CDP-1,2-diacyl-sn-glycerol + diphosphate [RHEA:16229]

Pathway: CDP-diacylglycerol biosynthesis (phospholipid metabolism) in Actinokineospora bangkokensis.
